N(7)-methylguanine-tRNA biosynthesis in Gloeothece verrucosa PCC 7822

Class: tRNA modification. Proteins placed by automatic annotation (unreviewed entries).

Member: tRNA (guanine(46)-N(7))-methyltransferase (EC 2.1.1.33). Genes: trmB (Cyan7822_1380, E0UIS0)
  guanosine(46) in tRNA + S-adenosyl-L-methionine = N(7)-methylguanosine(46) in tRNA + S-adenosyl-L-homocysteine [RHEA:42708]
